Paraburkholderia_fungorum_MAG_05_testmultiplegenomes (TheMEMOLab/SalmonMicrobialGenomeAtlas_SMGA): Lipopolysaccharide biosynthesis
Organism: Paraburkholderia fungorum
30 reactions and 21 genes.

1. 3-deoxy-D-manno-octulosonic-acid 8-phosphate synthease, reversible (KDOPSr)
   D-Arabinose 5-phosphate + Water + Phosphoenolpyruvate <-> 3-Deoxy-D-manno-octulosonate 8-phosphate + hydrogenphosphate  (cytosol)
   Genes: Paraburkholderia_fungorum_MAG_05__testmultiplegenomes.RAST.CDS.2638 or Paraburkholderia_fungorum_MAG_05__testmultiplegenomes.RAST.CDS.6416

2. 3-deoxy-manno-octulosonate-8-phosphatase (KDOPP), EC 3.1.3.45
   Water + 3-Deoxy-D-manno-octulosonate 8-phosphate -> 3-Deoxy-D-manno-2-octulosonate + hydrogenphosphate  (cytosol)
   Genes: Paraburkholderia_fungorum_MAG_05__testmultiplegenomes.RAST.CDS.8229

3. 3-deoxy-manno-octulosonate cytidylyltransferase (KDOCT2), EC 2.7.7.38
   CTP + 3-Deoxy-D-manno-2-octulosonate -> CMP-3-deoxy-D-manno-octulosonate + Diphosphate  (cytosol)
   Genes: Paraburkholderia_fungorum_MAG_05__testmultiplegenomes.RAST.CDS.5061

4. 3-deoxy-D-manno-octulosonic acid transferase (CDOSKT)
   CMP-3-deoxy-D-manno-octulosonate + KDO-lipid IV(A) <-> CMP + proton + KDO(2)-lipid IV(A)  (cytosol)
   Genes: Paraburkholderia_fungorum_MAG_05__testmultiplegenomes.RAST.CDS.1801

5. Endotoxin Synthesis (lauroyl transferase) (EDTXS1), EC 2.3.1.241
   Dodecanoyl-ACP (n-C12:0ACP) + KDO(2)-lipid IV(A) -> acyl carrier protein + KDO(2)-lipid IV(A) with laurate  (cytosol)
   Genes: Paraburkholderia_fungorum_MAG_05__testmultiplegenomes.RAST.CDS.9335 or Paraburkholderia_fungorum_MAG_05__testmultiplegenomes.RAST.CDS.9158

6. Endotoxin Synthesis (myristoyl transferase) (EDTXS2), EC 2.3.1.243
   KDO(2)-lipid IV(A) with laurate + Myristoyl-ACP (n-C14:0ACP) -> acyl carrier protein + KDO(2)-lipid (A)  (cytosol)

7. heptosyltransferase I (LPS core synthesis) (HEPT1), EC 2.4
   ADP-L-glycero-D-manno-heptose + KDO(2)-lipid (A) -> ADP + proton + heptosyl-kdo2-lipidA  (cytosol)
   Genes: Paraburkholderia_fungorum_MAG_05__testmultiplegenomes.RAST.CDS.1803 or Paraburkholderia_fungorum_MAG_05__testmultiplegenomes.RAST.CDS.1331

8. heptosyltransferase II (LPS core synthesis) (HEPT2), EC 2
   ADP-L-glycero-D-manno-heptose + heptosyl-kdo2-lipidA -> ADP + proton + heptosyl-heptosyl-kdo2-lipidA  (cytosol)
   Genes: Paraburkholderia_fungorum_MAG_05__testmultiplegenomes.RAST.CDS.3263

9. LPS heptose kinase I (LPS core synthesis) (HEPK1)
   ATP + heptosyl-heptosyl-kdo2-lipidA -> ADP + proton + phospho-heptosyl-heptosyl-kdo2-lipidA  (cytosol)

10. heptosyltransferase III (LPS core synthesis) (HEPT3)
   ADP-L-glycero-D-manno-heptose + phospho-heptosyl-heptosyl-kdo2-lipidA -> ADP + proton + heptosyl-phospho-heptosyl-heptosyl-kdo2-lipidA  (cytosol)

11. LPS heptose kinase II (LPS core synthesis) (HEPK2)
   ATP + heptosyl-phospho-heptosyl-heptosyl-kdo2-lipidA -> ADP + proton + phospho-heptosyl-phospho-heptosyl-heptosyl-kdo2-lipidA  (cytosol)

12. 3-deoxy-D-manno-octulosonic acid transferase III (LPS core biosynthesis) (MOAT3C)
   CMP-3-deoxy-D-manno-octulosonate + phospho-heptosyl-phospho-heptosyl-heptosyl-kdo2-lipidA -> CMP + proton + kdo-phospho-heptosyl-phospho-heptosyl-heptosyl-kdo2-lipidA  (cytosol)

13. rhamnosyltransferase I (LPS core biosynthesis) (RHAT1)
   dTDP-L-rhamnose + kdo-phospho-heptosyl-phospho-heptosyl-heptosyl-kdo2-lipidA -> dTDP + proton + inner core oligosaccharide lipid A (E coli)  (cytosol)

14. glucosyltransferase I (LPS core synthesis) (GLCTR1)
   inner core oligosaccharide lipid A (E coli) + UDPglucose -> glucosyl-inner core oligosaccharide lipid A + proton + UDP  (cytosol)

15. galactosyltransferase I (LPS core synthesis) (GALT1)
   glucosyl-inner core oligosaccharide lipid A + UDPglucose -> galactosyl-glucosyl-inner core oligosaccharide lipid A + proton + UDP  (cytosol)

16. glucosyltransferase II (LPS core synthesis) (GLCTR2)
   galactosyl-glucosyl-inner core oligosaccharide lipid A + UDPglucose -> glucosyl-galactosyl-glucosyl-inner core oligosaccharide lipid A + proton + UDP  (cytosol)

17. glucosyltransferase III (LPS core synthesis) (GLCTR3)
   glucosyl-galactosyl-glucosyl-inner core oligosaccharide lipid A + UDPglucose -> glucosyl-glucosyl-galactosyl-glucosyl-inner core oligosaccharide lipid A + proton + UDP  (cytosol)

18. heptosyltransferase IV (LPS core synthesis) (HEPT4), EC 2.4.1.56
   ADP-L-glycero-D-manno-heptose + glucosyl-glucosyl-galactosyl-glucosyl-inner core oligosaccharide lipid A -> ADP + core oligosaccharide lipid A + proton  (cytosol)

19. 3-deoxy-D-manno-octulosonic acid transferase (MOAT), EC 2.4.99.12
   CMP-3-deoxy-D-manno-octulosonate + 2,3,23-Tetrakis(beta-hydroxymyristoyl)-D-glucosaminyl-1,6-beta-D-glucosamine 1,4-bisphosphate -> CMP + proton + KDO-lipid IV(A)  (cytosol)
   Genes: Paraburkholderia_fungorum_MAG_05__testmultiplegenomes.RAST.CDS.1801

20. sedoheptulose 7-phosphate isomerase (reversible) (S7PIr)
   Sedoheptulose 7-phosphate <-> D-Glycero-D-manno-heptose 7-phosphate  (cytosol)

21. D-glycero-D-manno-heptose 7-phosphate kinase (GMHEPK)
   ATP + D-Glycero-D-manno-heptose 7-phosphate -> ADP + D-Glycero-D-manno-heptose 1,7-bisphosphate + proton  (cytosol)
   Genes: (Paraburkholderia_fungorum_MAG_05__testmultiplegenomes.RAST.CDS.5214 or Paraburkholderia_fungorum_MAG_05__testmultiplegenomes.RAST.CDS.4218) or (Paraburkholderia_fungorum_MAG_05__testmultiplegenomes.RAST.CDS.4218 or Paraburkholderia_fungorum_MAG_05__testmultiplegenomes.RAST.CDS.5214)

22. D-glycero-D-manno-heptose 1,7-bisphosphate phosphatase (GMHEPPA)
   D-Glycero-D-manno-heptose 1,7-bisphosphate + Water -> D-Glycero-D-manno-heptose 1-phosphate + hydrogenphosphate  (cytosol)
   Genes: Paraburkholderia_fungorum_MAG_05__testmultiplegenomes.RAST.CDS.1832

23. D-glycero-D-manno-hepose 1-phosphate adenyltransferase (GMHEPAT), EC 2.7.7.70
   ATP + D-Glycero-D-manno-heptose 1-phosphate + proton -> ADP-D-glycero-D-manno-heptose + Diphosphate  (cytosol)
   Genes: (Paraburkholderia_fungorum_MAG_05__testmultiplegenomes.RAST.CDS.4218 or Paraburkholderia_fungorum_MAG_05__testmultiplegenomes.RAST.CDS.5214) or (Paraburkholderia_fungorum_MAG_05__testmultiplegenomes.RAST.CDS.5214 or Paraburkholderia_fungorum_MAG_05__testmultiplegenomes.RAST.CDS.4218)

24. ADP-D-glycero-D-manno-heptose epimerase (AGMHE), EC 5.1.3.20
   ADP-D-glycero-D-manno-heptose -> ADP-L-glycero-D-manno-heptose  (cytosol)
   Genes: Paraburkholderia_fungorum_MAG_05__testmultiplegenomes.RAST.CDS.4219

25. dTDP-4-dehydrorhamnose reductase, reversible (TDPDRRr)
   dTDP-4-dehydro-6-deoxy-L-mannose(2-) + proton + Nicotinamide adenine dinucleotide phosphate - reduced <-> dTDP-L-rhamnose + Nicotinamide adenine dinucleotide phosphate  (cytosol)
   Genes: Paraburkholderia_fungorum_MAG_05__testmultiplegenomes.RAST.CDS.7426 or Paraburkholderia_fungorum_MAG_05__testmultiplegenomes.RAST.CDS.1840

26. UDP-3-O-acetylglucosamine deacetylase (UHGADA), EC 3.5.1.108
   Water + UDP-3-O-(3-hydroxytetradecanoyl)-N-acetylglucosamine -> Acetate + UDP-3-O-(3-hydroxytetradecanoyl)-D-glucosamine  (cytosol)
   Genes: Paraburkholderia_fungorum_MAG_05__testmultiplegenomes.RAST.CDS.3442

27. UDP-3-O-(3-hydroxymyristoyl)glucosamine acyltransferase (U23GAAT), EC 2.3.1.191
   (R)-3-Hydroxytetradecanoyl-[acyl-carrier protein] + UDP-3-O-(3-hydroxytetradecanoyl)-D-glucosamine -> acyl carrier protein + proton + UDP-2,3-bis(3-hydroxytetradecanoyl)glucosamine  (cytosol)
   Genes: Paraburkholderia_fungorum_MAG_05__testmultiplegenomes.RAST.CDS.717

28. Lipid A disaccaride synthase (LPADSS), EC 2.4.1.182
   2,3-Bis(3-hydroxytetradecanoyl)-beta-D-glucosaminyl 1-phosphate + UDP-2,3-bis(3-hydroxytetradecanoyl)glucosamine -> proton + Lipid A Disaccharide + UDP  (cytosol)
   Genes: Paraburkholderia_fungorum_MAG_05__testmultiplegenomes.RAST.CDS.714

29. Tetraacyldisaccharide 4kinase (TDSK), EC 2.7.1.130
   ATP + Lipid A Disaccharide -> ADP + proton + 2,3,23-Tetrakis(beta-hydroxymyristoyl)-D-glucosaminyl-1,6-beta-D-glucosamine 1,4-bisphosphate  (cytosol)
   Genes: Paraburkholderia_fungorum_MAG_05__testmultiplegenomes.RAST.CDS.5059

30. UDP-sugar hydrolase (USHD), EC 3.6.1.54
   Water + UDP-2,3-bis(3-hydroxytetradecanoyl)glucosamine -> 2 proton + 2,3-Bis(3-hydroxytetradecanoyl)-beta-D-glucosaminyl 1-phosphate + UMP  (cytosol)
   Genes: Paraburkholderia_fungorum_MAG_05__testmultiplegenomes.RAST.CDS.2759

Genes: Paraburkholderia_fungorum_MAG_05__testmultiplegenomes.RAST.CDS.4219, Paraburkholderia_fungorum_MAG_05__testmultiplegenomes.RAST.CDS.1801, Paraburkholderia_fungorum_MAG_05__testmultiplegenomes.RAST.CDS.9335, Paraburkholderia_fungorum_MAG_05__testmultiplegenomes.RAST.CDS.9158, Paraburkholderia_fungorum_MAG_05__testmultiplegenomes.RAST.CDS.4218, Paraburkholderia_fungorum_MAG_05__testmultiplegenomes.RAST.CDS.5214, Paraburkholderia_fungorum_MAG_05__testmultiplegenomes.RAST.CDS.1832, Paraburkholderia_fungorum_MAG_05__testmultiplegenomes.RAST.CDS.1803, Paraburkholderia_fungorum_MAG_05__testmultiplegenomes.RAST.CDS.1331, Paraburkholderia_fungorum_MAG_05__testmultiplegenomes.RAST.CDS.3263, Paraburkholderia_fungorum_MAG_05__testmultiplegenomes.RAST.CDS.5061, Paraburkholderia_fungorum_MAG_05__testmultiplegenomes.RAST.CDS.8229, Paraburkholderia_fungorum_MAG_05__testmultiplegenomes.RAST.CDS.2638, Paraburkholderia_fungorum_MAG_05__testmultiplegenomes.RAST.CDS.6416, Paraburkholderia_fungorum_MAG_05__testmultiplegenomes.RAST.CDS.714, Paraburkholderia_fungorum_MAG_05__testmultiplegenomes.RAST.CDS.7426, Paraburkholderia_fungorum_MAG_05__testmultiplegenomes.RAST.CDS.1840, Paraburkholderia_fungorum_MAG_05__testmultiplegenomes.RAST.CDS.5059, Paraburkholderia_fungorum_MAG_05__testmultiplegenomes.RAST.CDS.717, Paraburkholderia_fungorum_MAG_05__testmultiplegenomes.RAST.CDS.3442, Paraburkholderia_fungorum_MAG_05__testmultiplegenomes.RAST.CDS.2759